Exchange/demand reaction in Fusobacterium mortiferum ATCC 9817
Subsystem of AGORA2 Fusobacterium mortiferum ATCC 9817, a genome-scale metabolic model of Fusobacterium mortiferum ATCC 9817, version 2.01. It holds 178 reactions and 113 genes.

reaction | equation | compartment | EC | gene rule | PMID
DM_atp_c_: Demand for ATP, Cytosolic | ATP + H2O -> ADP + H+ + phosphate | cytosol | - | - | -
dreplication: DNA replication | -> DNA replication | cytosol | - | 469616.3.peg.103 or 469616.3.peg.1156 or 469616.3.peg.1181 or (469616.3.peg.120 and 469616.3.peg.123) or 469616.3.peg.127 or 469616.3.peg.1328 or 469616.3.peg.1353 or 469616.3.peg.1509 or 469616.3.peg.1884 or (469616.3.peg.1978 and 469616.3.peg.2419) or 469616.3.peg.2033 or 469616.3.peg.2239 or (469616.3.peg.2240 and 469616.3.peg.2348 and 469616.3.peg.2352) or 469616.3.peg.2463 or (469616.3.peg.2572 and 469616.3.peg.2573) or 469616.3.peg.270 or 469616.3.peg.669 or 469616.3.peg.827 or (469616.3.peg.879 and 469616.3.peg.885) | -
pbiosynthesis: Protein biosynthesis | -> Protein biosynthesis | cytosol | - | 469616.3.peg.1064 and 469616.3.peg.1158 and 469616.3.peg.1159 and 469616.3.peg.1160 and 469616.3.peg.1215 and 469616.3.peg.1248 and 469616.3.peg.170 and 469616.3.peg.1821 and 469616.3.peg.1988 and 469616.3.peg.2001 and 469616.3.peg.2003 and 469616.3.peg.2006 and 469616.3.peg.2007 and 469616.3.peg.2008 and 469616.3.peg.2012 and 469616.3.peg.2060 and 469616.3.peg.2061 and 469616.3.peg.2114 and 469616.3.peg.2116 and 469616.3.peg.2117 and 469616.3.peg.2136 and 469616.3.peg.2138 and 469616.3.peg.2182 and 469616.3.peg.2206 and 469616.3.peg.2243 and 469616.3.peg.2244 and 469616.3.peg.2319 and 469616.3.peg.2331 and 469616.3.peg.2332 and 469616.3.peg.2340 and 469616.3.peg.2345 and 469616.3.peg.2364 and 469616.3.peg.2365 and 469616.3.peg.2366 and 469616.3.peg.2367 and 469616.3.peg.2368 and 469616.3.peg.2369 and 469616.3.peg.2370 and 469616.3.peg.2371 and 469616.3.peg.2372 and 469616.3.peg.2373 and 469616.3.peg.2374 and 469616.3.peg.2375 and 469616.3.peg.2376 and 469616.3.peg.2377 and 469616.3.peg.2378 and 469616.3.peg.2379 and 469616.3.peg.2380 and 469616.3.peg.2381 and 469616.3.peg.2382 and 469616.3.peg.2383 and 469616.3.peg.2384 and 469616.3.peg.2389 and 469616.3.peg.2390 and 469616.3.peg.2391 and 469616.3.peg.2392 and 469616.3.peg.2394 and 469616.3.peg.2405 and 469616.3.peg.2464 and 469616.3.peg.2481 and 469616.3.peg.2485 and 469616.3.peg.2486 and 469616.3.peg.2487 and 469616.3.peg.2522 and 469616.3.peg.272 and 469616.3.peg.313 and 469616.3.peg.314 and 469616.3.peg.379 and 469616.3.peg.433 and 469616.3.peg.579 and 469616.3.peg.580 and 469616.3.peg.61 and 469616.3.peg.633 and 469616.3.peg.651 and 469616.3.peg.794 and 469616.3.peg.942 | -
rtranscription: RNA transcription | -> RNA transcription | cytosol | - | (469616.3.peg.1054 and 469616.3.peg.1148 and 469616.3.peg.119 and 469616.3.peg.148 and 469616.3.peg.1506 and 469616.3.peg.2207 and 469616.3.peg.2393 and 469616.3.peg.2465 and 469616.3.peg.2488 and 469616.3.peg.2489 and 469616.3.peg.385) or (469616.3.peg.1054 and 469616.3.peg.1148 and 469616.3.peg.148 and 469616.3.peg.1506 and 469616.3.peg.2207 and 469616.3.peg.2393 and 469616.3.peg.2420 and 469616.3.peg.2465 and 469616.3.peg.2488 and 469616.3.peg.2489 and 469616.3.peg.385) | -
Boundary reactions, cytosol, leaves the system: 4-Hydroxy-benzyl alcohol; S-Adenosyl-4-methylthio-2-oxobutanoate; Sodium; Biotin; cardiolipin (tetratetradecanoyl, n-C14:0); cardiolipin (tetrahexadecanoyl, n-C16:0); cardiolipin (tetraoctadecanoyl, n-C18:0); cardiolipin (14-methyl-pentadecanoyl, iso-C16); 5-Deoxyadenosine; KDO(2)-lipid IV(A) with laurate; teichuronic acid (GlcA + GalNac, 45 repeating unit); [ThiS protein].
Boundary reactions, extracellular space, both ways: 1,5-Diaminopentane; 2-Dehydro-3-deoxy-D-gluconate; 4-Amino-5-hydroxymethyl-2-methylpyrimidine; 7-Aminoclonazepam; chenodeoxycholate; L-cysteate(1-); Acetate; Acetoacetate; Acetaldehyde; N-acetyl-D-glucosamine; Adenosine; D-alanine; L-alanine; L-alanyl-L-aspartate; L-alanyl-L-glutamine; L-alanyl-L-glutamate; L-alanylglycine; L-alanyl-L-histidine; L-alanyl-L-leucine; L-alanyl-L-threonine; 7-Amino Nitrozepam; L-arabinose; L-arginine; arsenite; arsenate; (R)-3-hydroxybutyrate; butanol; Butyrate; butanesulfonate; calcium(2+); Cadmium; cellobiose; L-cysteinylglycine; Chloramphenicol; Cholate; Citrate; Chloride; Carbon dioxide; Co2+; chromate; Cu2+; Cytidine; Clonazepam; 2-deoxyadenosine; Deoxycytidine; laurate; Gemcitabine; 2,2-Difluorodeoxyuridine; glycochenodeoxycholate; Deoxyguanosine; Deoxyinosine; 2-deoxy-D-ribose; Deoxyuridine; Ethanolamine; ethanesulfonate; Ethanol; Fe2+; Fe3+; Ferrichrome; Formate; D-Fructose; Fumarate; D-Galactose; galactitol; glycocholate; D-glucose; L-glutamate; Glutarate; Glycine; Glycyl-L-asparagine; Glycyl-L-aspartate; glycine betaine; Glycerol; Glycerol 3-phosphate; Gly-Cys; Glycyl-L-glutamine; Glycyl-L-glutamate; Glycylleucine; Glycyl-L-methionine; Glycylphenylalanine; Glycylproline; Glycyl-L-tyrosine; proton; Water; Hydrogen sulfide; hexanesulfonate; Hg2+; L-histidine; Hypoxanthine; L-isoleucine; Inosine; Isethionic acid; potassium; D-lactate; L-lactate; Lactulose; L-leucine; L-lysine; L-malate; Maltose; Maltohexaose; maltotriose; D-Mannose; mannotriose (beta-1,4); Melibiose; methanol; D-Methionine; L-methionine; L-methionyl-L-alanine; L-Methionine Sulfoxide; magnesium; Mn2+; 3-(n-Morpholino)Propanesulfonic Acid; methanesulfonate; Sodium; Nicotinate; Nitrosochloramphenicol; Ammonium; Nitrazepam, Benzalin, Neozepam; O2; Ornithine; Lead; p-Cresol; L-phenylalanine; hydrogenphosphate; Pimelate; (R)-Pantothenate; Propionate; L-proline; Putrescine; Pyridoxamine; Pyridoxal; Pyridoxine; Pyruvate; R406; R788 (Fostamatinib); D-ribose; L-serine; sulfate; Spermidine; Stachyose; Succinate; Sucrose; sulfoacetate; Taurine; taurocholate; taurochenodeoxycholate; Thiamin; L-threonine; Thymidine.
Boundary reactions, extracellular space, both ways: L-tryptophan; tetradecanoate (n-C14:0); L-tyrosine; uracil; Uridine; L-valine; Xanthine; Zinc.
Boundary reactions, cytosol, both ways: Produced biomass; 5,6-Dimethylbenzimidazole; Sulfur; Thiocarboxy-[ThiS protein].